7,8-dihydroneopterin triphosphate biosynthesis in Yoonia sediminilitoris

Class: Cofactor biosynthesis. Proteins placed by automatic annotation (unreviewed entries).

Sub-pathway: 7,8-dihydroneopterin triphosphate from GTP
Step 1 of 1: GTP cyclohydrolase I (EC 3.5.4.16). Genes: folE2 (C8N45_10732, A0A2T6KEL8)
  GTP + H2O = 7,8-dihydroneopterin 3'-triphosphate + formate + H(+) [RHEA:17473]
